Pathway: Integrated stress response (ISR) signaling pathway - Alnus glutinosa (common alder)
KEGG pathway aglu04156
Organism: Alnus glutinosa (common alder) (Eukaryotes > Plants > Eudicots > Birch family)
Projected from a reference pathway through KEGG orthologs, so not all of it need apply to this organism.
Class: Cellular Processes > Cell growth and death

## Genes
* 133852652: heat shock 70 kDa protein BIP1-like [K09490; EC 5.6.1.10]
* 133853770: endoplasmic reticulum chaperone BiP [K09490; EC 5.6.1.10]
* 133857061: luminal-binding protein 5 [K09490; EC 5.6.1.10]
* 133878729: eIF-2-alpha kinase GCN2 isoform X1 [K16196; EC 2.7.11.1]
* 133852215: autophagy-related protein 8i-like [K08341]
* 133854915: autophagy-related protein 8f [K08341]
* 133861640: autophagy-related protein 8C-like [K08341]
* 133867828: autophagy-related protein 8C-like [K08341]
* 133875835: autophagy-related protein 8C-like [K08341]
* 133878625: autophagy-related protein 8i [K08341]
* 133880035: autophagy-related protein 8f isoform X1 [K08341]
* 133854366: heat shock protein 83-like [K04079]
* 133854724: heat shock protein 83 [K04079]
* 133875807: heat shock cognate protein 80 [K04079]
* 133861842: mitochondrial metalloendopeptidase OMA1 [K23010; EC 3.4.24.-]
* 133851642: lon protease homolog 1, mitochondrial [K08675; EC 3.4.21.53]
* 133859783: eukaryotic translation initiation factor 2 subunit alpha homolog [K03237]
* 133864524: eukaryotic translation initiation factor 2 subunit alpha homolog [K03237]
* 133873844: eukaryotic translation initiation factor 2 subunit beta-like [K03238]
* 133878332: eukaryotic translation initiation factor 2 subunit beta-like [K03238]
* 133880588: eukaryotic translation initiation factor 2 subunit gamma-like [K03242]
* 133864465: uncharacterized protein LOC133864465 [K03239]
* 133879554: uncharacterized protein LOC133879554 [K03754]
* 133878603: uncharacterized protein LOC133878603 [K03241]
* 133859215: uncharacterized protein LOC133859215 isoform X1 [K03680]
* 133865813: uncharacterized protein LOC133865813 [K03680]
* 133852038: uncharacterized protein LOC133852038 isoform X1 [K03240]
* 133851357: serine/threonine-protein phosphatase PP1 isoform X1 [K06269; EC 3.1.3.16]
* 133851425: serine/threonine-protein phosphatase PP1-like [K06269; EC 3.1.3.16]
* 133853654: serine/threonine-protein phosphatase PP1 isoform X1 [K06269; EC 3.1.3.16]
* 133863844: serine/threonine-protein phosphatase PP1 isozyme 4 [K06269; EC 3.1.3.16]
* 133872751: serine/threonine-protein phosphatase PP1-like [K06269; EC 3.1.3.16]
* 133873926: serine/threonine-protein phosphatase PP1 isozyme 2-like [K06269; EC 3.1.3.16]
* 133877799: serine/threonine-protein phosphatase PP1 isozyme 2 [K06269; EC 3.1.3.16]
* 133881571: heat shock 70 kDa protein, mitochondrial [K04043]
* 133857789: chaperonin CPN60-2, mitochondrial-like [K04077; EC 5.6.1.7]
* 133858457: chaperonin 60 subunit beta 4, chloroplastic [K04077; EC 5.6.1.7]
* 133863025: chaperonin CPN60-like 2, mitochondrial isoform X1 [K04077; EC 5.6.1.7]
* 133868515: chaperonin 60 subunit beta 2, chloroplastic [K04077; EC 5.6.1.7]
* 133869544: chaperonin 60 subunit alpha 2, chloroplastic [K04077; EC 5.6.1.7]
* 133872791: chaperonin CPN60-2, mitochondrial [K04077; EC 5.6.1.7]
* 133877450: ruBisCO large subunit-binding protein subunit alpha [K04077; EC 5.6.1.7]
* 133877871: ruBisCO large subunit-binding protein subunit beta, chloroplastic [K04077; EC 5.6.1.7]
* 133881396: serine/threonine-protein kinase TOR isoform X1 [K07203; EC 2.7.11.1]
* 133862061: regulatory-associated protein of TOR 1-like [K07204]
* 133873677: regulatory-associated protein of TOR 1 isoform X1 [K07204]
* 133874278: target of rapamycin complex subunit LST8-1 [K08266]
* 133874946: uncharacterized protein LOC133874946 [K11137]
* 133874841: uncharacterized protein LOC133874841 isoform X1 [K20403]
